Organism: Trifolium pratense
Source: MapMan bin assignment (PLAZA 5.0)

Genes assigned to this bin (1):
- TPR.G32742

MapMan bin: Lipid metabolism > galactolipid and sulfolipid biosynthesis > UDP-sulfoquinovose synthase
Identifier: 5.3.6
Parent bin: Lipid metabolism > galactolipid and sulfolipid biosynthesis
